# Bacterial invasion of epithelial cells - Anopheles nili
KEGG pathway anil05100
Organism: Anopheles nili (Eukaryotes > Animals > Insects > Diptera)
Derived from the reference map by orthology, which does not show that the pathway is active here.
Only part of this genome's gene assignments is listed here.
Class: Human Diseases > Infectious disease: bacterial

Many pathogenic bacteria can invade phagocytic and non-phagocytic cells and colonize them intracellularly, then become disseminated to other cells. Invasive bacteria induce their own uptake by non-phagocytic host cells (e.g. epithelial cells) using two mechanisms referred to as zipper model and trigger model. Listeria, Staphylococcus, Streptococcus, and Yersinia are examples of bacteria that enter using the zipper model. These bacteria express proteins on their surfaces that interact with cellular receptors, initiating signalling cascades that result in close apposition of the cellular membrane around the entering bacteria. Shigella and Salmonella are the examples of bacteria entering cells using the trigger model. These bacteria use type III secretion systems to inject protein effectors that interact with the actin cytoskeleton.

Interactions and regulation (reference wiring, genes placed by orthology):
Key: -> activation, -| inhibition, => induced expression, =| repressed expression, --- binding, -+- dissociation, ..> indirect effect, -/- lost interaction, ... state change.
arm is linked to alpha-Cat (relation type not given)
Cortactin -> shi
mys -> Ilk
Ilk phosphorylates Pax
Pi3K92E -> Cdc42
Cdc42 -> WASp
WASp -> Arp2 group (Arp2, Arp3, Arpc5, Arpc4, Arpc3A, Arpc1, Arpc2)
Crk -> mbc
Ced-12 -> mbc

Genes:
Pi3K92E (128728487): phosphatidylinositol-4,5-bisphosphate 3-kinase catalytic subunit alpha/beta/delta [K00922; EC 2.7.1.153]
shi (128731515): dynamin 1/3 [K01528; EC 3.6.5.5]
arm (128729275): catenin beta 1 [K02105]
Cdc42 (128731931): cell division control protein 42 [K04393]
Crk (128725707): C-crk adapter molecule crk [K04438]
Rho1 (128726840): Ras homolog gene family, member A [K04513]
Chc (128719998): clathrin heavy chain [K04646]
alpha-Cat (128731700): catenin alpha [K05691]
Vinc (128723646): vinculin [K05700]
mys (128728413): integrin beta 1 [K05719]
Arpc5 (128723720): actin related protein 2/3 complex, subunit 5 [K05754]
Arpc4 (128721514): actin related protein 2/3 complex, subunit 4 [K05755]
Arpc3A (128731139): actin related protein 2/3 complex, subunit 3 [K05756]
Arpc1 (128727596): actin related protein 2/3 complex, subunit 1A/1B [K05757]
Arpc2 (128727236): actin related protein 2/3 complex, subunit 2 [K05758]
Pax (128725884): paxillin [K05760]
Cortactin (128722016): cortactin [K06106]
Ilk (128725630): integrin-linked kinase [K06272; EC 2.7.11.1]
Shc (128720611): SHC-transforming protein 1 [K06279]
Ced-12 (128725398): engulfment and cell motility protein 1 [K12366]
mbc (128721186): dedicator of cytokinesis protein 1 [K13708]
Septin2 (128730429): septin 6/8/11 [K16939]
Septin1 (128730856): septin 2 [K16942]
Arp2 (128728866): actin-related protein 2 [K17260]
Arp3 (128727314): actin-related protein 3 [K18584]
WASp (128728352): neural Wiskott-Aldrich syndrome protein [K23612]
